MapMan bin: Cytoskeleton organisation > microfilament network > myosin microfilament-based motor protein activities > myosin adaptor protein (MadB)
Species: Zoysia japonica ssp. nagirizaki
Database: MapMan bin assignment (PLAZA 5.0)
Identifier: 20.2.4.5
Parent bin: Cytoskeleton organisation > microfilament network > myosin microfilament-based motor protein activities

Genes assigned to this bin (2):
- Zjn_sc00061.1.g00680.1.sm.mk
- Zjn_sc00135.1.g00690.1.am.mkhc
